IMP biosynthesis via de novo pathway in Streptomyces kaniharaensis

Class: Purine metabolism. Proteins placed by automatic annotation (unreviewed entries).

Sub-pathway: IMP from 5-formamido-1-(5-phospho-D-ribosyl)imidazole-4-carboxamide
Step 1 of 1: IMP cyclohydrolase (EC 3.5.4.10); phosphoribosylaminoimidazolecarboxamide formyltransferase (EC 2.1.2.3). Genes: purH (F7Q99_09985, A0A6N7KQI7)
  IMP + H2O = 5-formamido-1-(5-phospho-D-ribosyl)imidazole-4-carboxamide [RHEA:18445]
  (6R)-10-formyltetrahydrofolate + 5-amino-1-(5-phospho-beta-D-ribosyl)imidazole-4-carboxamide = 5-formamido-1-(5-phospho-D-ribosyl)imidazole-4-carboxamide + (6S)-5,6,7,8-tetrahydrofolate [RHEA:22192]

Sub-pathway: N(1)-(5-phospho-D-ribosyl)glycinamide from 5-phospho-alpha-D-ribose 1-diphosphate
Step 1 of 2: amidophosphoribosyltransferase (EC 2.4.2.14). Genes: purF (F7Q99_12210, A0A6N7KNB8)
  5-phospho-beta-D-ribosylamine + L-glutamate + diphosphate = 5-phospho-alpha-D-ribose 1-diphosphate + L-glutamine + H2O [RHEA:14905]
Step 2 of 2: phosphoribosylamine--glycine ligase (EC 6.3.4.13). Genes: purD (F7Q99_13355, A0A6N7KUG4)
  5-phospho-beta-D-ribosylamine + glycine + ATP = N(1)-(5-phospho-beta-D-ribosyl)glycinamide + ADP + phosphate + H(+) [RHEA:17453]

Sub-pathway: N(2)-formyl-N(1)-(5-phospho-D-ribosyl)glycinamide from N(1)-(5-phospho-D-ribosyl)glycinamide (10-formyl THF route)
Step 1 of 1: phosphoribosylglycinamide formyltransferase 1 (EC 2.1.2.2). Genes: purN (F7Q99_09990, A0A6N7KQ95)
  N(1)-(5-phospho-beta-D-ribosyl)glycinamide + (6R)-10-formyltetrahydrofolate = N(2)-formyl-N(1)-(5-phospho-beta-D-ribosyl)glycinamide + (6S)-5,6,7,8-tetrahydrofolate + H(+) [RHEA:15053]

Sub-pathway: 5-amino-1-(5-phospho-D-ribosyl)imidazole from N(2)-formyl-N(1)-(5-phospho-D-ribosyl)glycinamide
Step 1 of 2: phosphoribosylformylglycinamidine synthase (EC 6.3.5.3). Genes: purS (F7Q99_13410, A0A6N7KNW8), purL (F7Q99_13420, A0A6N7KTB1)
  N(2)-formyl-N(1)-(5-phospho-beta-D-ribosyl)glycinamide + L-glutamine + ATP + H2O = 2-formamido-N(1)-(5-O-phospho-beta-D-ribosyl)acetamidine + L-glutamate + ADP + phosphate + H(+) [RHEA:17129]
Step 1 of 2: phosphoribosylformylglycinamidine synthase (EC 6.3.5.3); glutaminase (EC 3.5.1.2). Genes: purQ (F7Q99_13415, A0A6N7KUH6)
  N(2)-formyl-N(1)-(5-phospho-beta-D-ribosyl)glycinamide + L-glutamine + ATP + H2O = 2-formamido-N(1)-(5-O-phospho-beta-D-ribosyl)acetamidine + L-glutamate + ADP + phosphate + H(+) [RHEA:17129]
  L-glutamine + H2O = L-glutamate + NH4(+) [RHEA:15889]
Step 2 of 2: phosphoribosylformylglycinamidine cyclo-ligase (EC 6.3.3.1). Genes: purM (F7Q99_12205, A0A6N7KR34)
  2-formamido-N(1)-(5-O-phospho-beta-D-ribosyl)acetamidine + ATP = 5-amino-1-(5-phospho-beta-D-ribosyl)imidazole + ADP + phosphate + H(+) [RHEA:23032]

Sub-pathway: 5-amino-1-(5-phospho-D-ribosyl)imidazole-4-carboxylate from 5-amino-1-(5-phospho-D-ribosyl)imidazole (N5-CAIR route)
Step 1 of 2: 5-(carboxyamino)imidazole ribonucleotide synthase (EC 6.3.4.18). Genes: purK (F7Q99_09610, A0A6N7KR43)
  5-amino-1-(5-phospho-beta-D-ribosyl)imidazole + hydrogencarbonate + ATP = 5-carboxyamino-1-(5-phospho-D-ribosyl)imidazole + ADP + phosphate + 2 H(+) [RHEA:19317]
Step 2 of 2: 5-(carboxyamino)imidazole ribonucleotide mutase (EC 5.4.99.18). Genes: purE (F7Q99_09605, A0A6N7KSE3)
  5-carboxyamino-1-(5-phospho-D-ribosyl)imidazole + H(+) = 5-amino-1-(5-phospho-D-ribosyl)imidazole-4-carboxylate [RHEA:13193]

Sub-pathway: 5-amino-1-(5-phospho-D-ribosyl)imidazole-4-carboxamide from 5-amino-1-(5-phospho-D-ribosyl)imidazole-4-carboxylate
Step 1 of 2: phosphoribosylaminoimidazolesuccinocarboxamide synthase (EC 6.3.2.6). Genes: F7Q99_03080 (A0A5S9CXR8), purC (F7Q99_03200, A0A5S9FY43), purC (F7Q99_13370, A0A6N7KP01), F7Q99_36870 (A0A6N7L326), cofB (A0A8A6W587)
  5-amino-1-(5-phospho-D-ribosyl)imidazole-4-carboxylate + L-aspartate + ATP = (2S)-2-[5-amino-1-(5-phospho-beta-D-ribosyl)imidazole-4-carboxamido]succinate + ADP + phosphate + 2 H(+) [RHEA:22628]
Step 2 of 2: adenylosuccinate lyase (EC 4.3.2.2). Genes: F7Q99_03180 (A0A1S6Q5L1)
  N(6)-(1,2-dicarboxyethyl)-AMP = fumarate + AMP [RHEA:16853]
  (2S)-2-[5-amino-1-(5-phospho-beta-D-ribosyl)imidazole-4-carboxamido]succinate = 5-amino-1-(5-phospho-beta-D-ribosyl)imidazole-4-carboxamide + fumarate [RHEA:23920]
Step 2 of 2: adenylosuccinate lyase (EC 4.3.2.2). Genes: F7Q99_24835 (A0A6N7KX93)
  (2S)-2-[5-amino-1-(5-phospho-beta-D-ribosyl)imidazole-4-carboxamido]succinate = 5-amino-1-(5-phospho-beta-D-ribosyl)imidazole-4-carboxamide + fumarate [RHEA:23920]
  N(6)-(1,2-dicarboxyethyl)-AMP = fumarate + AMP [RHEA:16853]

Sub-pathway: formate from 10-formyl-5,6,7,8-tetrahydrofolate
Step 1 of 1: formyltetrahydrofolate deformylase (EC 3.5.1.10). Genes: purU (F7Q99_15390, A0A6N7KPZ9)
  (6R)-10-formyltetrahydrofolate + H2O = (6S)-5,6,7,8-tetrahydrofolate + formate + H(+) [RHEA:19833]
